Lipoprotein biosynthesis (signal peptide cleavage) in Evtepia gabavorous

Class: Protein modification. Proteins placed by automatic annotation (unreviewed entries).

Other members. Genes: lspA (DV520_06425, A0A3E2B3L3)
